Protein biosynthesis > aminoacyl-tRNA synthetase activities > tyrosine-tRNA ligase
Marchantia polymorpha, MapMan bin assignment (PLAZA 5.0)

Identifier: 17.2.21
Parent bin: Protein biosynthesis > aminoacyl-tRNA synthetase activities

Genes assigned to this bin (2):
- Mapoly0023s0178
- Mapoly0163s0012
